RND2 GTPase cycle

Organism: Canis familiaris
Source: Reactome R-CFA-9696270

Inferred computationally, by protein orthology, from the curated human pathway; names of forms and residue numbers follow that pathway's proteins.

Evidence (PubMed): 10101234, 12244061, 25888806, 16303198, 16481321, 21768103, 9531558, 14732713, 21965613, 24084125, 18690213, 21435554

Part of: RHO GTPase cycle

Steps in order:

Step 1: RND2 binds GTP
RND2 [plasma membrane] + GTP [cytosol] → RND2:GTP [plasma membrane]
Where:
  RND2:GTP = complex of RND2, GTP
Evidence (PubMed): 14732713
Next: step 2

Step 2: RND2 binds effectors
RND2 effectors [cytosol] + RND2:GTP [plasma membrane] → RND2:GTP:RND2 effectors [plasma membrane]
Where:
  RND2 effectors = any of ARHGAP5, FNBP1, FRS2(1-508), FRS3, KCTD13, PLXND1, PRAG1, TNFAIP1, UBXN11, ALDH3A2-2, ANKRD26, ARHGAP1, ARHGAP35, CAV1, CKAP4, DEPDC1B, DLG5, DSG1, DST, EPHA2, FAM83B, GOLGA3, KIDINS220, KIF14, KTN1, RBM39(2-911), MUC13, NISCH, NUDC, PIK3R1, PIK3R2, PKP4, PTPN13, LOC119876502, SCRIB, TFRC(1-760), TXNL1, BLTP3B, VANGL1, VANGL2, WDR6
  RND2:GTP:RND2 effectors = complex of RND2 effectors, RND2:GTP
Evidence (PubMed): 10664463, 15738000, 18996843, 26969432, 12244061, 11940653, 14732713, 19136556, 31871319, 25888806, 24690281, 16481321, 15316074, 12842009, 20811643

Members (42): A0A8I3S2H0, ANKRD26, ARHGAP1, ARHGAP35, ARHGAP5, BLTP3B, CAV1, CKAP4, DEPDC1B, DLG5, DSG1, DST, EPHA2, FAM83B, FNBP1, FRS2, FRS3, GOLGA3, KCTD13, KIDINS220, KIF14, KTN1, LOC119876502, MUC13, NISCH, NUDC, PIK3R1, PIK3R2, PKP4, PLXND1, PRAG1, PTPN13, RBM39, RND2, SCRIB, TFRC, TNFAIP1, TXNL1, UBXN11, VANGL1, VANGL2, WDR6